Pathway: RNA degradation - Schizophyllum commune
KEGG pathway scm03018
Organism: Schizophyllum commune (Eukaryotes > Fungi > Basidiomycetes > Agaricomycetes)
Projected from a reference pathway through KEGG orthologs, so not all of it need apply to this organism.
Class: Genetic Information Processing > Folding, sorting and degradation

The correct processing, quality control and turnover of cellular RNA molecules are critical to many aspects in the expression of genetic information. In eukaryotes, two major pathways of mRNA decay exist and both pathways are initiated by poly(A) shortening of the mRNA. In the 5' to 3' pathway, this is followed by decapping which then permits the 5' to 3' exonucleolytic degradation of transcripts. In the 3' to 5' pathway, the exosome, a large multisubunit complex, plays a key role. The exosome exists in archaeal cells, too. In bacteria, endoribonuclease E, a key enzyme involved in RNA decay and processing, organizes a protein complex called degradosome. RNase E or R interacts with the phosphate-dependent exoribonuclease polynucleotide phosphorylase, DEAD-box helicases, and additional factors in the RNA-degrading complex.

Interactions and regulation (reference wiring, genes placed by orthology)
Key: -> activation, -| inhibition, => induced expression, =| repressed expression, --- binding, -+- dissociation, ..> indirect effect, -/- lost interaction, ... state change.
SCHCODRAFT_02560356 --- SCHCODRAFT_02589195
SCHCODRAFT_02318824/SCHCODRAFT_02516538/SCHCODRAFT_02604934 -> SCHCODRAFT_02589195 (binding/association)
SCHCODRAFT_02318824/SCHCODRAFT_02516538/SCHCODRAFT_02604934 -> SCHCODRAFT_02616112

Genes
SCHCODRAFT_02636681 (SCHCO_02636681): HIT-like protein [K12584; EC 3.6.1.59]
SCHCODRAFT_02609798 (SCHCO_02609798): uncharacterized protein [K07573]
SCHCODRAFT_02492108 (SCHCO_02492108): uncharacterized protein [K03679]
SCHCODRAFT_02620271 (SCHCO_02620271): uncharacterized protein [K12586]
SCHCODRAFT_02605264 (SCHCO_02605264): ribosomal protein S5 domain 2-like protein [K12587]
SCHCODRAFT_02735894 (SCHCO_02735894): ribosomal protein S5 domain 2-like protein [K12589]
SCHCODRAFT_02642097 (SCHCO_02642097): uncharacterized protein [K11600]
SCHCODRAFT_02686111 (SCHCO_02686111): ribosomal protein S5 domain 2-like protein [K03678]
SCHCODRAFT_02489744 (SCHCO_02489744): uncharacterized protein [K12592]
SCHCODRAFT_02608447 (SCHCO_02608447): uncharacterized protein [K03514; EC 2.7.7.19]
SCHCODRAFT_02753665 (SCHCO_02753665): Nucleotidyltransferase [K03514; EC 2.7.7.19]
SCHCODRAFT_02484574 (SCHCO_02484574): antiviral helicase [K12598; EC 5.6.2.6]
SCHCODRAFT_02490005 (SCHCO_02490005): antiviral helicase [K12599; EC 5.6.2.6]
SCHCODRAFT_02511160 (SCHCO_02511160): TPR-like protein [K12600]
SCHCODRAFT_02608038 (SCHCO_02608038): WD40 repeat-like protein [K12602]
SCHCODRAFT_058593 (SCHCO_058593): uncharacterized protein [K12603; EC 3.1.13.4]
SCHCODRAFT_02481913 (SCHCO_02481913): Not1-domain-containing protein [K12604]
SCHCODRAFT_02614346 (SCHCO_02614346): uncharacterized protein [K12605]
SCHCODRAFT_02560302 (SCHCO_02560302): uncharacterized protein [K10643; EC 2.3.2.27]
SCHCODRAFT_02616112 (SCHCO_02616112): CAF1-domain-containing protein [K12581]
SCHCODRAFT_02618182 (SCHCO_02618182): Rcd1-domain-containing protein [K12606]
SCHCODRAFT_02621549 (SCHCO_02621549): P-loop containing nucleoside triphosphate hydrolase protein [K12608]
SCHCODRAFT_02643110 (SCHCO_02643110): uncharacterized protein [K12609]
SCHCODRAFT_02318824 (SCHCO_02318824): polyadenylate binding protein [K13126]
SCHCODRAFT_02516538 (SCHCO_02516538): uncharacterized protein [K13126]
SCHCODRAFT_02604934 (SCHCO_02604934): uncharacterized protein [K13126]
SCHCODRAFT_02560356 (SCHCO_02560356): uncharacterized protein [K12571; EC 3.1.13.4]
SCHCODRAFT_02589195 (SCHCO_02589195): uncharacterized protein [K12572]
SCHCODRAFT_02705705 (SCHCO_02705705): DEAD-domain-containing protein [K12614; EC 5.6.2.7]
SCHCODRAFT_083696 (SCHCO_083696): uncharacterized protein [K12617]
SCHCODRAFT_02611046 (SCHCO_02611046): Sm-like ribonucleoprotein [K12620]
SCHCODRAFT_02635036 (SCHCO_02635036): U6 snRNA-associated Sm-like protein LSm2 [K12621]
SCHCODRAFT_02263073 (SCHCO_02263073): like-Sm ribonucleoprotein [K12622]
SCHCODRAFT_02631046 (SCHCO_02631046): Sm-like ribonucleoprotein [K12623]
SCHCODRAFT_02612117 (SCHCO_02612117): Sm-like ribonucleoprotein [K12624]
SCHCODRAFT_02505232 (SCHCO_02505232): LSM-domain-containing protein [K12625]
SCHCODRAFT_02638741 (SCHCO_02638741): U6 snRNA-associated Sm-like protein LSm7 [K12626]
SCHCODRAFT_01356221 (SCHCO_01356221): Sm-like ribonucleoprotein [K12627]
SCHCODRAFT_02613683 (SCHCO_02613683): enolase [K01689; EC 4.2.1.11]
SCHCODRAFT_02625516 (SCHCO_02625516): 6-phosphofructokinase [K00850; EC 2.7.1.11]
SCHCODRAFT_02630968 (SCHCO_02630968): heat shock protein 70 [K04043]
SCHCODRAFT_02580691 (SCHCO_02580691): chaperonin GroL [K04077; EC 5.6.1.7]
